A KEGG organism pathway
Organism: Microlunatus phosphovorus (Prokaryotes > Bacteria > Actinomycetota > Microlunatus)
The steps and any description are KEGG's general ones. This genome's genes are matched to them by orthology.

## Reactions
- cis,cis-Muconate <=> (S)-5-Oxo-2,5-dihydrofuran-2-acetate (R06989, EC 5.5.1.1). Catalysed by muconate cycloisomerase: catB (MLP_40790).
- Cyclohexane-1-carboxylate => trans-4-Hydroxycyclohexanecarboxylate. Cyclohexane-1-carboxylate + 2 Reduced ferredoxin + Oxygen + 2 H+ <=> trans-4-Hydroxycyclohexanecarboxylate + 2 Oxidized ferredoxin + H2O (R13327, EC 1.14.15.40). Catalysed by 3-phenylpropionate/trans-cinnamate dioxygenase ferredoxin reductase component: MLP_03520.
- 3-Oxoadipyl-CoA => Succinyl-CoA + Acetyl-CoA. Succinyl-CoA + Acetyl-CoA <=> CoA + 3-Oxoadipyl-CoA (R00829, EC 2.3.1.16). Catalysed by acetyl-CoA acyltransferase: MLP_23090.
- 2-Carboxy-2,5-dihydro-5-oxofuran-2-acetate <=> 2-Oxo-2,3-dihydrofuran-5-acetate. 2-Carboxy-2,5-dihydro-5-oxofuran-2-acetate <=> 2-Oxo-2,3-dihydrofuran-5-acetate + CO2 (R03470, EC 4.1.1.44). Catalysed by 4-carboxymuconolactone decarboxylase: MLP_09890, MLP_32580.
- Parapyruvate => Pyruvate. Parapyruvate <=> 2 Pyruvate (R00008, EC 4.1.3.17). Catalysed by 4-hydroxy-4-methyl-2-oxoglutarate aldolase: MLP_15550, MLP_19810.
- 4-Hydroxybenzoate <=> 3,4-Dihydroxybenzoate. 4-Hydroxybenzoate + Oxygen + NADPH + H+ <=> 3,4-Dihydroxybenzoate + NADP+ + H2O (R01298, EC 1.14.13.2). Catalysed by p-hydroxybenzoate 3-monooxygenase: pobA (MLP_27010).
- 3-Oxopimeloyl-CoA => Glutaryl-CoA. 3-Oxopimeloyl-CoA + CoA <=> Glutaryl-CoA + Acetyl-CoA (R05586, EC 2.3.1.16). Catalysed by acetyl-CoA acyltransferase: MLP_23090.
- Glutaryl-CoA => Crotonoyl-CoA. Glutaryl-CoA + Electron-transferring flavoprotein <=> Crotonoyl-CoA + Reduced electron-transferring flavoprotein + CO2 (R02488, EC 1.3.8.6). Catalysed by glutaryl-CoA dehydrogenase: fadE (MLP_13230).
- (S)-3-Hydroxybutanoyl-CoA => Acetoacetyl-CoA. (S)-3-Hydroxybutanoyl-CoA + NADP+ <=> Acetoacetyl-CoA + NADPH + H+ (R01976, EC 1.1.1.157). Catalysed by 3-hydroxybutyryl-CoA dehydrogenase: MLP_03280.
- Acetoacetyl-CoA => Acetyl-CoA. 2 Acetyl-CoA <=> CoA + Acetoacetyl-CoA (R00238, EC 2.3.1.16, 2.3.1.9). Catalysed by acetyl-CoA C-acetyltransferase: MLP_29370, fadA (MLP_29950), MLP_37050; acetyl-CoA acyltransferase: MLP_23090.
- 4-Carboxy-4-hydroxy-2-oxoadipate <=> Oxaloacetate + Pyruvate (R00350, EC 4.1.3.17). Catalysed by 4-hydroxy-4-methyl-2-oxoglutarate aldolase: MLP_15550, MLP_19810.

The pathway described above: Benzoate degradation - Microlunatus phosphovorus
KEGG pathway mph00362
Class: Metabolism > Xenobiotics biodegradation and metabolism
